Organism: Trifolium pratense
Source: MapMan bin assignment (PLAZA 5.0)

Genes assigned to this bin (12):
TPR.G15699, TPR.G15941, TPR.G19099, TPR.G19674, TPR.G20244, TPR.G24261, TPR.G2545, TPR.G31781, TPR.G33084, TPR.G34858, TPR.G39280, TPR.G6194

MapMan bin: Solute transport > primary active transport > P-type ATPase superfamily > P2 family > P2B-type calcium cation-transporting ATPase (ACA)
Identifier: 24.1.2.2.2
Parent bin: Solute transport > primary active transport > P-type ATPase superfamily > P2 family
